L-tyrosine degradation I

Organism: Zea mays Ky21
Source: MaizeGDB_E2P2_Ky21 E2P2 pathway table (computationally predicted pathway/genome database)

Identifier: TYRFUMCAT-PWY
Synonyms: tyrosine fumarate catabolism
Pathway class: L-tyrosine Degradation
Evidence in the reference record: computational

Summary (from the reference record of this pathway):
This pathway of L-tyrosine degradation has been characterized in mammals, some bacteria, and the fungi Aspergillus nidulans and Aspergillus fumigatus [PMID 9734339, 7568087, 15262943, 19028908] and reviewed in [PMID 15581571] and [PMID 11567547]. L-Phenylalanine degradation shares this pathway after its initial hydroxylation to L-tyrosine (see MetaCyc pathway L-phenylalanine degradation I (aerobic)). Aspergillus nidulans also degrades phenylacetate via 2-hydroxyphenylacetate to homogentisate using this pathway [PMID 7673153]. The pathway ends in intermediates of central metabolism, as indicated by the pathway links. Deficiencies of enzymes in this pathway have been associated with several human genetic disorders (as indicated in the comments for the individual enzymes in this pathway). Homogentisate is a central intermediate. In addition to being further catabolized, it can also be a biosynthetic precursor for melanins (in [PMID 8071207]), and is used by higher plants in the biosynthesis of plastoquinone and tocopherols (in [PMID 15157070] and reviewed in [PMID 15581571]) (see MetaCyc pathways plastoquinol-9 biosynthesis I and vitamin E biosynthesis (tocopherols)).

This pathway does not occur in Escherichia coli and Salmonella, which cannot utilize L-tyrosine as a carbon and energy source (McFall, E. and Newman E. G. in [Neidhardt87]). The pathway is also lacking in the yeast Saccharomyces cerevisiae which uses a limited number of carbon sources for growth, but can use most amino acids as sole nitrogen source (in [PMID 15933030]) (see MetaCyc pathways L-phenylalanine degradation II (anaerobic) and L-phenylalanine degradation III).

A variation of this pathway has been reported in some Gram positive bacteria that can degrade L-tyrosine via 2,5-dihydroxyphenylacetate (homoprotocatechuate), rather than homogentisate, to pyruvate and succinate [PMID 931949, 20216]. Another variation has been shown in the gram positive bacterium Nocardia sp. 239 which can degrade L-tyrosine to homogentisate via p-hydroxyphenylpyruvate, p-hydroxyphenylacetaldehyde, and p-hydroxyphenylacetate. D- and L-phenylalanine were similarly degraded by this organism via the corresponding non-hydroxylated compounds [deBoer88a]. There is also evidence that the yeast Yarrowia lipolytica can degrade tyrosine to homogentisate through these intermediates [PMID 11472920]. Among the archaea, however, there is little information regarding aromatic amino acid degradation, even in the well studied hyperthermophile Pyrococcus furiosus (in [PMID 15803651]), although a preliminary pathway has been proposed [PMID 8206994].

Steps:
1. L-tyrosine + 2-oxoglutarate <=> 3-(4-hydroxyphenyl)pyruvate + L-glutamate (EC 2.6.1.1, 2.6.1.57, 2.6.1.5, 2.6.1.27; TYROSINE-AMINOTRANSFERASE-RXN)
   enzyme: aspartate transaminase, encoded by Zm00031ab126460, Zm00031ab127070, Zm00031ab142300, Zm00031ab292730, Zm00031ab294470, Zm00031ab350340, Zm00031ab350610
2. 3-(4-hydroxyphenyl)pyruvate + dioxygen => CO2 + homogentisate (EC 1.13.11.27; 4-HYDROXYPHENYLPYRUVATE-DIOXYGENASE-RXN)
   enzyme: 4-hydroxyphenylpyruvate dioxygenase, encoded by Zm00031ab242330, Zm00031ab316910
3. dioxygen + homogentisate => H+ + 4-maleyl-acetoacetate (EC 1.13.11.5; HOMOGENTISATE-12-DIOXYGENASE-RXN)
   enzyme: homogentisate 1,2-dioxygenase, encoded by Zm00031ab394360
4. 4-maleyl-acetoacetate => 4-fumaryl-acetoacetate (EC 5.2.1.2; MALEYLACETOACETATE-ISOMERASE-RXN)
   enzyme: maleylacetoacetate isomerase, encoded by Zm00031ab254490
5. 4-fumaryl-acetoacetate + H2O => fumarate + acetoacetate + H+ (EC 3.7.1.2; FUMARYLACETOACETASE-RXN)
   enzyme: fumarylacetoacetase, encoded by Zm00031ab214220, Zm00031ab245930

Genes (13): Zm00031ab126460, Zm00031ab127070, Zm00031ab142300, Zm00031ab292730, Zm00031ab294470, Zm00031ab350340, Zm00031ab350610, Zm00031ab242330, Zm00031ab316910, Zm00031ab394360, Zm00031ab254490, Zm00031ab214220, Zm00031ab245930
